Polyketide sugar unit biosynthesis - Saccharophagus degradans
KEGG pathway sde00523
Organism: Saccharophagus degradans (Prokaryotes > Bacteria > other Gammaproteobacteria > Saccharophagus)
Genes are placed on KEGG's reference pathway by orthology. The organism may not use every step.
Class: Metabolism > Metabolism of terpenoids and polyketides

[dTDP-L-Rha biosynthesis, Glc-1P => dTDP-L-Rha (module M00793, partly present)]
(1) D-Glucose 1-phosphate => dTDP-glucose. dTTP + D-Glucose 1-phosphate <=> Diphosphate + dTDP-glucose (R02328, EC 2.7.7.24). Catalysed by glucose-1-phosphate thymidylyltransferase: Sde_2130.
(2) dTDP-glucose => dTDP-4-oxo-6-deoxy-D-glucose. dTDP-glucose <=> dTDP-4-oxo-6-deoxy-D-glucose + H2O (R06513, EC 4.2.1.46). Catalysed by dTDP-glucose 4,6-dehydratase: Sde_2131, Sde_2113.
(3) dTDP-4-oxo-6-deoxy-D-glucose => dTDP-4-dehydro-beta-L-rhamnose. Reaction R06514. No gene is listed for this step.
(4) dTDP-4-dehydro-beta-L-rhamnose => dTDP-L-rhamnose. dTDP-L-rhamnose + NADP+ <=> dTDP-4-dehydro-beta-L-rhamnose + NADPH + H+ (R02777, EC 1.1.1.133). Catalysed by dTDP-4-dehydrorhamnose reductase: Sde_0997.

[dTDP-L-olivose biosynthesis (module M00801, partly present)]
(1) dTDP-4-oxo-6-deoxy-D-glucose => dTDP-3,4-dioxo-2,6-dideoxy-D-glucose. dTDP-4-oxo-6-deoxy-D-glucose <=> dTDP-3,4-dioxo-2,6-dideoxy-D-glucose + H2O (R05518, EC 4.2.1.159). Catalysed by dTDP-4-dehydro-6-deoxy-alpha-D-glucopyranose 2,3-dehydratase: Sde_2127.
(2) dTDP-3,4-dioxo-2,6-dideoxy-D-glucose => dTDP-4-oxo-2,6-dideoxy-D-glucose. dTDP-3,4-dioxo-2,6-dideoxy-D-glucose + NADPH + H+ <=> dTDP-4-oxo-2,6-dideoxy-D-glucose + NADP+ (R05526, EC 1.1.1.384). Catalysed by dTDP-3,4-didehydro-2,6-dideoxy-alpha-D-glucose 3-reductase: Sde_2126.
(3) dTDP-4-oxo-2,6-dideoxy-D-glucose => dTDP-4-oxo-2,6-dideoxy-L-mannose. Reaction R08597. No gene is listed for this step.
(4) dTDP-4-oxo-2,6-dideoxy-L-mannose => dTDP-L-olivose. Reaction R06434. No gene is listed for this step.

[Compounds on the reference map, across all species]
D-Glucose 1-phosphate; dTDP-4-dehydro-beta-L-rhamnose; dTDP-glucose; dTDP-6-deoxy-beta-L-talose; dTDP-L-rhamnose; dTDP-4-amino-4,6-dideoxy-D-glucose; dTDP-D-glucuronate; dTDP-3,4-dioxo-2,6-dideoxy-D-glucose; dTDP-D-fucose; dTDP-4-dimethylamino-4,6-dideoxy-5-C-methyl-D-allose; dTDP-4-oxo-5-C-methyl-L-rhamnose; dTDP-4-amino-4,6-dideoxy-5-C-methyl-D-allose; dTDP-4-oxo-6-deoxy-D-glucose; dTDP-3-oxo-6-deoxy-D-glucose; dTDP-3-oxo-4,6-dideoxy-D-glucose; dTDP-3-amino-3,4,6-trideoxy-D-glucose; dTDP-D-desosamine; dTDP-6-deoxy-D-allose; dTDP-3-methyl-4-oxo-2,6-dideoxy-L-allose; dTDP-L-mycarose; Maltol; dTDP-L-megosamine; dTDP-L-olivose; dTDP-L-oleandrose; dTDP-4-oxo-2,6-dideoxy-D-glucose; dTDP-3-amino-3,6-dideoxy-D-glucose; dTDP-4-oxo-6-deoxy-D-allose; dTDP-4-oxo-2,6-dideoxy-L-mannose; dTDP-4-oxo-2,6-dideoxy-D-allose; dTDP-D-mycaminose; dTDP-3-amino-2,3,6-trideoxy-4-keto-D-glucose; dTDP-5-dimethyl-L-lyxose; dTDP-3-oxo-2,6-dideoxy-D-glucose; dTDP-2,6-dideoxy-D-kanosamine; dTDP-D-angolosamine; dTDP-4-oxo-2,3,6-trideoxy-D-glucose; dTDP-4-amino-2,3,4,6-tetradeoxy-D-glucose; dTDP-D-forosamine; dTDP-3-methyl-4-oxo-2,6-dideoxy-D-glucose; dTDP-3-amino-3,6-dideoxy-alpha-D-galactopyranose; dTDP-3-dimethylamino-3,6-dideoxy-alpha-D-galactopyranose; dTDP-3-dehydro-6-deoxy-alpha-D-galactopyranose; dTDP-3-acetamido-3,6-dideoxy-alpha-D-galactopyranose; dTDP-alpha-D-fucofuranose; dTDP-3-O-methyl-4-oxo-2,6-dideoxy-L-mannose; dTDP-3-N,N-dimethylamino-2,3,6-trideoxy-4-keto-D-glucose; dTDP-3-N,N-dimethylamino-4-oxo-2,3,6-trideoxy-L-allose; dTDP-4-hydroxyamino-4,6-dideoxy-alpha-D-glucose; dTDP-4-deoxy-4-thio-alpha-D-digitoxose; dTDP-3-O-methyl-beta-L-rhamnose; dTDP-4-oxo-alpha-D-xylose; dTDP-4-oxo-2-deoxy-alpha-D-pentos-2-ene; dTDP-4-oxo-2-deoxy-beta-L-xylose; dTDP-4-amino-2,4-dideoxy-beta-L-xylose; dTDP-4-methylamino-2,4-dideoxy-beta-L-xylose; dTDP-4-ethylamino-3-O-methyl-2,4-dideoxy-L-threo-pentopyranose; dTDP-3-methyl-4-oxo-alpha-D-ribopyranose; dTDP-madurosamine

[Related pathways]
- Novobiocin biosynthesis; Amino sugar and nucleotide sugar metabolism; Streptomycin biosynthesis
